MapMan bin: Coenzyme metabolism > tetrapyrrol biosynthesis > siroheme biosynthesis
Species: Triticum turgidum
Database: MapMan bin assignment (PLAZA 5.0)
Identifier: 7.12.3
Parent bin: Coenzyme metabolism > tetrapyrrol biosynthesis
Child terms with annotated genes: Coenzyme metabolism > tetrapyrrol biosynthesis > siroheme biosynthesis > uroporphyrinogen III methyltransferase (2); Coenzyme metabolism > tetrapyrrol biosynthesis > siroheme biosynthesis > sirohydrochlorin ferrochelatase (4)

Coenzyme metabolism > tetrapyrrol biosynthesis > siroheme biosynthesis > uroporphyrinogen III methyltransferase (2):
TRITD3Av1G151270, TRITD3Bv1G133860

Coenzyme metabolism > tetrapyrrol biosynthesis > siroheme biosynthesis > sirohydrochlorin ferrochelatase (4):
TRITD5Av1G031590, TRITD5Bv1G030340, TRITD6Av1G069580, TRITD6Bv1G074990
